Organism: Malus domestica
Source: MapMan bin assignment (PLAZA 5.0)

Isoamylase (2):
MD08G1188900 MD15G1376800

Pullulanase (1):
MD01G1100100

MapMan bin: Carbohydrate metabolism > starch metabolism > degradation > hydrolysis and phosphorolysis > starch-debranching activities
Identifier: 3.2.3.3.2
Parent bin: Carbohydrate metabolism > starch metabolism > degradation > hydrolysis and phosphorolysis
Child terms with annotated genes: Carbohydrate metabolism > starch metabolism > degradation > hydrolysis and phosphorolysis > starch-debranching activities > isoamylase (ISA3) (2); Carbohydrate metabolism > starch metabolism > degradation > hydrolysis and phosphorolysis > starch-debranching activities > pullulanase (PU1) (1)
